Protein biosynthesis > aminoacyl-tRNA synthetase activities > threonine-tRNA ligase
Solanum lycopersicum, MapMan bin assignment (MapMan store resource 539)

Identifier: 17.2.19
Parent bin: Protein biosynthesis > aminoacyl-tRNA synthetase activities

Genes assigned to this bin (3):
- LOC101244106 (threonine--tRNA ligase, mitochondrial 1-like)
- LOC101257168 (threonine--tRNA ligase, mitochondrial 1)
- LOC101249471 (threonine--tRNA ligase, chloroplastic/mitochondrial 2)
